Lipoprotein biosynthesis (diacylglyceryl transfer) in Pseudolysinimonas yzui

Class: Protein modification. Proteins placed by automatic annotation (unreviewed entries).

Member: phosphatidylglycerol--prolipoprotein diacylglyceryl transferase (EC 2.5.1.145). Genes: lgt (GCM10011600_11860, A0A8J3M026), lgt (GCM10011600_07520, A0A8J3M0E4)
  L-cysteinyl-[prolipoprotein] + a 1,2-diacyl-sn-glycero-3-phospho-(1'-sn-glycerol) = an S-1,2-diacyl-sn-glyceryl-L-cysteinyl-[prolipoprotein] + sn-glycerol 1-phosphate + H(+) [RHEA:56712]
